Glycerol degradation via glycerol kinase pathway in Denitrobaculum tricleocarpae

Class: Polyol metabolism. Proteins placed by automatic annotation (unreviewed entries).

Sub-pathway: sn-glycerol 3-phosphate from glycerol
Step 1 of 1: glycerol kinase (EC 2.7.1.30). Genes: glpK (FKG95_04635, A0A545U318)
  glycerol + ATP = sn-glycerol 3-phosphate + ADP + H(+) [RHEA:21644]
